Pathway: Histidine metabolism - Reichenbachiella carrageenanivorans
KEGG pathway rcg00340
Organism: Reichenbachiella carrageenanivorans (Prokaryotes > Bacteria > Bacteroidota > Reichenbachiella)
Projected from a reference pathway through KEGG orthologs, so not all of it need apply to this organism.
Class: Metabolism > Amino acid metabolism

Histidine biosynthesis, PRPP => histidine (module M00026, complete in this genome)
Step 1: 5-Phospho-alpha-D-ribose 1-diphosphate <=> 1-(5-Phospho-D-ribosyl)-ATP. 1-(5-Phospho-D-ribosyl)-ATP + Diphosphate <=> ATP + 5-Phospho-alpha-D-ribose 1-diphosphate (R01071, EC 2.4.2.17). Catalysed by ATP phosphoribosyltransferase: hisG (N7E81_05435).
Step 2: 1-(5-Phospho-D-ribosyl)-ATP => Phosphoribosyl-AMP. 1-(5-Phospho-D-ribosyl)-ATP + H2O <=> Phosphoribosyl-AMP + Diphosphate (R04035, EC 3.6.1.31). Catalysed by phosphoribosyl-AMP cyclohydrolase / phosphoribosyl-ATP pyrophosphohydrolase: hisIE (N7E81_05400).
Step 3: Phosphoribosyl-AMP => 5-(5-Phospho-D-ribosylaminoformimino)-1-(5-phosphoribosyl)-imidazole-4-carboxamide. Phosphoribosyl-AMP + H2O <=> 5-(5-Phospho-D-ribosylaminoformimino)-1-(5-phosphoribosyl)-imidazole-4-carboxamide (R04037, EC 3.5.4.19). Catalysed by phosphoribosyl-AMP cyclohydrolase / phosphoribosyl-ATP pyrophosphohydrolase: hisIE.
Step 4: 5-(5-Phospho-D-ribosylaminoformimino)-1-(5-phosphoribosyl)-imidazole-4-carboxamide <=> N-(5'-Phospho-D-1'-ribulosylformimino)-5-amino-1-(5''-phospho-D-ribosyl)-4-imidazolecarboxamide (R04640, EC 5.3.1.16). Catalysed by phosphoribosylformimino-5-aminoimidazole carboxamide ribotide isomerase: hisA (N7E81_05410), N7E81_06225.
Step 5: N-(5'-Phospho-D-1'-ribulosylformimino)-5-amino-1-(5''-phospho-D-ribosyl)-4-imidazolecarboxamide => D-erythro-1-(Imidazol-4-yl)glycerol 3-phosphate. N-(5'-Phospho-D-1'-ribulosylformimino)-5-amino-1-(5''-phospho-D-ribosyl)-4-imidazolecarboxamide + L-Glutamine <=> D-erythro-1-(Imidazol-4-yl)glycerol 3-phosphate + 1-(5'-Phosphoribosyl)-5-amino-4-imidazolecarboxamide + L-Glutamate (R04558, EC 4.3.2.10). Catalysed by imidazole glycerol-phosphate synthase subunit HisF: hisF (N7E81_05405); imidazole glycerol-phosphate synthase subunit HisH: hisH (N7E81_05415).
Step 6: D-erythro-1-(Imidazol-4-yl)glycerol 3-phosphate => 3-(Imidazol-4-yl)-2-oxopropyl phosphate. D-erythro-1-(Imidazol-4-yl)glycerol 3-phosphate <=> 3-(Imidazol-4-yl)-2-oxopropyl phosphate + H2O (R03457, EC 4.2.1.19). Catalysed by imidazoleglycerol-phosphate dehydratase / histidinol-phosphatase: hisB (N7E81_05420).
Step 7: 3-(Imidazol-4-yl)-2-oxopropyl phosphate <=> L-Histidinol phosphate. L-Histidinol phosphate + 2-Oxoglutarate <=> 3-(Imidazol-4-yl)-2-oxopropyl phosphate + L-Glutamate (R03243, EC 2.6.1.9). Catalysed by histidinol-phosphate aminotransferase: hisC (N7E81_05425).
Step 8: L-Histidinol phosphate => L-Histidinol. L-Histidinol phosphate + H2O <=> L-Histidinol + Orthophosphate (R03013, EC 3.1.3.15). Catalysed by imidazoleglycerol-phosphate dehydratase / histidinol-phosphatase: hisB.
Step 9: L-Histidinol => L-Histidinal. L-Histidinol + NAD+ <=> L-Histidinal + NADH + H+ (R03012, EC 1.1.1.23). Catalysed by histidinol dehydrogenase: hisD (N7E81_05430).
Step 10: L-Histidinal => L-Histidine. L-Histidinal + H2O + NAD+ <=> L-Histidine + NADH + H+ (R01163, EC 1.1.1.23). Catalysed by histidinol dehydrogenase: hisD.

Histidine degradation, histidine => N-formiminoglutamate => glutamate (module M00045, complete in this genome)
Step 1: L-Histidine => Urocanate. L-Histidine <=> Urocanate + Ammonia (R01168, EC 4.3.1.3). Catalysed by histidine ammonia-lyase: hutH (N7E81_09615).
Step 2: Urocanate => 4-Imidazolone-5-propanoate. 4-Imidazolone-5-propanoate <=> Urocanate + H2O (R02914, EC 4.2.1.49). Catalysed by urocanate hydratase: hutU (N7E81_09620).
Step 3: 4-Imidazolone-5-propanoate => N-Formimino-L-glutamate. 4-Imidazolone-5-propanoate + H2O <=> N-Formimino-L-glutamate (R02288, EC 3.5.2.7). Catalysed by imidazolonepropionase: hutI (N7E81_00890).
Step 4: N-Formimino-L-glutamate => N-Formyl-L-glutamate. N-Formimino-L-glutamate + H2O <=> N-Formyl-L-glutamate + Ammonia (R02286, EC 3.5.3.13). Catalysed by formimidoylglutamate deiminase: hutF (N7E81_02695).
Step 5: N-Formyl-L-glutamate => L-Glutamate. N-Formyl-L-glutamate + H2O <=> Formate + L-Glutamate (R00525, EC 3.5.1.68). Catalysed by N-formylglutamate deformylase: N7E81_02690.

Further reactions
- L-Histidine => Hercynine. L-Histidine + 3 S-Adenosyl-L-methionine + H+ <=> Hercynine + 3 S-Adenosyl-L-homocysteine (R01169, EC 2.1.1.44). Catalysed by L-histidine Nalpha-methyltransferase: egtD (N7E81_11365).
- Imidazole-4-acetaldehyde => Imidazole-4-acetate. Imidazole-4-acetaldehyde + NAD+ + H2O <=> Imidazole-4-acetate + NADH + H+ (R04065, EC 1.2.1.3). Catalysed by aldehyde dehydrogenase (NAD+): N7E81_07535.

Modules complete in this genome
- Histidine biosynthesis, PRPP => histidine (M00026)
- Histidine degradation, histidine => N-formiminoglutamate => glutamate (M00045)
